# 926922 targets

Organism: Arabidopsis lyrata
Source: PlantRegMap
Method: promoter motif matches that lie in conserved elements or pass the FunTFBS conservation filter

Targets with a functional binding site (FunTFBS) (294):
311427, 312180, 312946, 316489, 319027, 321761, 324229, 324272, 329352, 329472, 332244, 334946, 335174, 342282, 343922, 353160, 353523, 356437, 356828, 358655, 470177, 470228, 470289, 470477, 470502,
470550, 471006, 471010, 471114, 471953, 472214, 472257, 472262, 472263, 472304, 472405, 472449, 472519, 472612, 472688, 472790, 473255, 473395, 473742, 473799, 474234, 474348, 474470, 474626, 474784,
474944, 475014, 475126, 475189, 475364, 475524, 475919, 475922, 475937, 476090, 476091, 476307, 476384, 476610, 476752, 476964, 477311, 477488, 477540, 477631, 477743, 477813, 478100, 478500, 478672,
478714, 478742, 478759, 478817, 478924, 479167, 479168, 479405, 479762, 479805, 479923, 479959, 480115, 480117, 480379, 480687, 480844, 480901, 480954, 481060, 481065, 481233, 481396, 481629, 481811,
482050, 482234, 482253, 482489, 482518, 482558, 482600, 482935, 482947, 483032, 483098, 483106, 483355, 483527, 483695, 483843, 483964, 484108, 484481, 484482, 484508, 484554, 485048, 485112, 485438,
485546, 485557, 485754, 485777, 485815, 486055, 486162, 486603, 486866, 486999, 487521, 487705, 487928, 488128, 488595, 488722, 488772, 488888, 488900, 489144, 489268, 489722, 489733, 489814, 489877,
489919, 489930, 490265, 490270, 490398, 490678, 490685, 490746, 490882, 490944, 491066, 491124, 491192, 491275, 491347, 491495, 491758, 491767, 492144, 492265, 492503, 492575, 492590, 492752, 492913,
493122, 493658, 493675, 493689, 493869, 493880, 494233, 494402, 494418, 494585, 494590, 494948, 495101, 495313, 495371, 495417, 495426, 495923, 496108, 496133, 496148, 496297, 496503, 496763, 496809,
496947, 497270, 497327, 888084, 888149, 888307, 888382, 890876, 891504, 892159, 894396, 897595, 898070, 898576, 899725, 900722, 901655, 901854, 906633, 909676, 911478, 913857, 913994, 915184, 915197,
916985, 917385, 918243, 918785, 918814, 919674, 920054, 920393, 920751, 920983, 922071, 923043, 923527, 925968, 926433, 926966, 926990, 927000, 927353, 927989, 928882, 929358, 929919, 930626, 931308,
931631, 931790, 931826, 932028, 932140, 932150, 932181, 932367, 932377, 933338, 933429, 933732, 933764, 933819, 933857, 934580, 934855, 934945, 935163, 937512, 937723, 938068, 938385, 938800, 939759,
941037, 941545, 942420, 942554, 942773, 943115, 944713, 945162, 946158, 946473, 947850, 949661, 950030, 950858, 951020, 951350, 951370, 951371, 951671

Targets with a motif in a conserved element (318):
311954, 312525, 313311, 313692, 314503, 317219, 321490, 321547, 322443, 323719, 325917, 327819, 328109, 330935, 331786, 331885, 332664, 334708, 339218, 340965, 342260, 344504, 344590, 345495, 349416,
350872, 350938, 358443, 470323, 470358, 470377, 470418, 470488, 470552, 470689, 470814, 470815, 470821, 471274, 471336, 471527, 471949, 472044, 472050, 472193, 472194, 472301, 472324, 472441, 472587,
473143, 473203, 473391, 473628, 473695, 473932, 473977, 474000, 474088, 474386, 474789, 474968, 474978, 475077, 475230, 476111, 476289, 476326, 476400, 476539, 476611, 476649, 476721, 477121, 477160,
477291, 477358, 477613, 477665, 477717, 477754, 477804, 477829, 478070, 478290, 478291, 478832, 479327, 479818, 479960, 480223, 480683, 481207, 481208, 481311, 481634, 481721, 481754, 481876, 482300,
482783, 482813, 482859, 483135, 483251, 483447, 483524, 483630, 483631, 483652, 483720, 483731, 483746, 483848, 483953, 484186, 484274, 484963, 484983, 485129, 485379, 485427, 485431, 485528, 485548,
485852, 485876, 485999, 486026, 486135, 486241, 486261, 486655, 486698, 486909, 486992, 487072, 487073, 487757, 487989, 488158, 488205, 488513, 488543, 488708, 488711, 488825, 489029, 489037, 489159,
489345, 489689, 490014, 490285, 490289, 490399, 490470, 490517, 491027, 491028, 491173, 491280, 491481, 491608, 491823, 491882, 492051, 492346, 492382, 492693, 493210, 493326, 493434, 493456, 493559,
493781, 493915, 494022, 494030, 494258, 494333, 494342, 495120, 495179, 495401, 495528, 495538, 495645, 495653, 495829, 495914, 495985, 496008, 496271, 496598, 496634, 496718, 496932, 497105, 497366,
497370, 497377, 890488, 890856, 892457, 893752, 896100, 898761, 899741, 900701, 900749, 901661, 902613, 902826, 904498, 905917, 906345, 906742, 908800, 909668, 909736, 910238, 911414, 911676, 912183,
912213, 912469, 913089, 916775, 917207, 917635, 918289, 918607, 919118, 919710, 919953, 920040, 920704, 921319, 921381, 921722, 921724, 921778, 922127, 922128, 922801, 923134, 923551, 923840, 924060,
924633, 924748, 926066, 927052, 927447, 927824, 927898, 928343, 928390, 929960, 930661, 930978, 931035, 931351, 932206, 933489, 933491, 933499, 934425, 934533, 934672, 934868, 935240, 935759, 937701,
939225, 939584, 939592, 940126, 940557, 940649, 940755, 941150, 941278, 941356, 941687, 942000, 942017, 942040, 943230, 943235, 943647, 943830, 943979, 944179, 944199, 944205, 944415, 944563, 945124,
945696, 945884, 946030, 946645, 946863, 947862, 948806, 949658, 950087, 950127, 950416, 950441, 950749, 951337, 951503, 951876, 952329, 952367
